Vesicle trafficking > post-Golgi trafficking > vesicle tethering > RAB-GTPase membrane association > RAB-GTPase geranylgeranyltransferase (RGT) complex > subunit alpha
Brachypodium distachyon, MapMan bin assignment (PLAZA 5.0)

Identifier: 22.3.4.4.1.1
Parent bin: Vesicle trafficking > post-Golgi trafficking > vesicle tethering > RAB-GTPase membrane association > RAB-GTPase geranylgeranyltransferase (RGT) complex

Genes assigned to this bin (1):
- LOC100838450 (geranylgeranyl transferase type-2 subunit alpha 1)
